Cyanoamino acid metabolism - Stenotrophomonas lactitubi
KEGG pathway slab00460
Organism: Stenotrophomonas lactitubi (Prokaryotes > Bacteria > other Gammaproteobacteria > Stenotrophomonas)
Projected from a reference pathway through KEGG orthologs, so not all of it need apply to this organism.
Only part of this genome's gene assignments is listed here.
Class: Metabolism > Metabolism of other amino acids

Reactions:
L-Asparagine => L-Aspartate. L-Asparagine + H2O <=> L-Aspartate + Ammonia (R00485, EC 3.5.1.1). Catalysed by L-asparaginase: AB9L18_16650.
3-Cyano-L-alanine => gamma-Glutamyl-beta-cyanoalanine. 3-Cyano-L-alanine + L-Glutamate <=> gamma-Glutamyl-beta-cyanoalanine + H2O (R03970, EC 2.3.2.2). Catalysed by gamma-glutamyltranspeptidase / glutathione hydrolase: ggt (AB9L18_03670), ggt (AB9L18_12415).
3-Aminopropiononitrile => gamma-Glutamyl-beta-aminopropiononitrile. 3-Aminopropiononitrile + L-Glutamate <=> gamma-Glutamyl-beta-aminopropiononitrile + H2O (R03971, EC 2.3.2.2). Catalysed by gamma-glutamyltranspeptidase / glutathione hydrolase: ggt.
Dhurrin => (S)-4-Hydroxymandelonitrile. Dhurrin + H2O <=> (S)-4-Hydroxymandelonitrile + beta-D-Glucose (R10035, EC 3.2.1.21). Catalysed by beta-glucosidase: AB9L18_08370, AB9L18_10180, AB9L18_18525.
Glycine <=> L-Serine. 5,10-Methylenetetrahydrofolate + Glycine + H2O <=> Tetrahydrofolate + L-Serine (R00945, EC 2.1.2.1). Catalysed by glycine hydroxymethyltransferase: glyA (AB9L18_17355).
Prunasin => Mandelonitrile. Prunasin + H2O <=> Mandelonitrile + D-Glucose (R02558, EC 3.2.1.21). Catalysed by beta-glucosidase: AB9L18_08370, AB9L18_10180, AB9L18_18525.
Amygdalin => Prunasin. Prunasin + D-Glucose <=> Amygdalin + H2O (R02985, EC 3.2.1.21). Catalysed by beta-glucosidase: AB9L18_08370, AB9L18_10180, AB9L18_18525.
Lotaustralin => (2R)-2-Hydroxy-2-methylbutanenitrile. Lotaustralin + H2O <=> (2R)-2-Hydroxy-2-methylbutanenitrile + beta-D-Glucose (R10039, EC 3.2.1.21). Catalysed by beta-glucosidase: AB9L18_08370, AB9L18_10180, AB9L18_18525.
Linamarin => Acetone cyanohydrin. Linamarin + H2O <=> Acetone cyanohydrin + beta-D-Glucose (R10040, EC 3.2.1.21). Catalysed by beta-glucosidase: AB9L18_08370, AB9L18_10180, AB9L18_18525.
